Methionine and cysteine metabolism in Campylobacter gracilis RM3268
Subsystem of AGORA2 Campylobacter gracilis RM3268, a genome-scale metabolic model of Campylobacter gracilis RM3268, version 2.01. It holds 16 reactions and 15 genes.

reaction | equation | compartment | EC | gene rule | PMID
5MTHCYST: Methyltransferase | 5 Methyltetrahydropteroyltri L glutamate + S-Adenosyl-L-homocysteine + proton <-> S-Adenosyl-L-methionine + Tetrahydropteroyltri L glutamate | cytosol | 2.1.1.- | g.2260.peg.560 | -
HSERTA: homoserine O-trans-acetylase | Acetyl-CoA + L-homoserine <-> O-Acetyl-L-homoserine + Coenzyme A | cytosol | 2.3.1.31 | 553220.3.2047.peg | -
AHSERL2: O-acetylhomoserine (thiol)-lyase | O-Acetyl-L-homoserine + Hydrogen sulfide -> Acetate + proton + L-homocysteine | cytosol | 2.5.1.49 | 553220.3.959.peg | -
AHSERL3: O-Acetyl-L-homoserine acetate-lyase | O-Acetyl-L-homoserine + Reduced thioredoxin + thiosulfate(2-) <-> Acetate + proton + L-homocysteine + Sulfite + Oxidized thioredoxin | cytosol | 2.5.1.49 | 553220.3.peg.959 | -
CYSS3r: cysteine synthase (Thiosulfate) | O-Acetyl-L-serine + Reduced thioredoxin + thiosulfate(2-) <-> Acetate + L-cysteine + proton + Sulfite + Oxidized thioredoxin | cytosol | 2.5.1.47 | 553220.3.peg.957 | -
CYSDS: Cysteine Desulfhydrase | L-cysteine + Water -> Hydrogen sulfide + Ammonium + Pyruvate | cytosol | 4.4.1.1 | g.2260.peg.976 | -
CYSS: cysteine synthase | O-Acetyl-L-serine + Hydrogen sulfide -> Acetate + L-cysteine + proton | cytosol | 2.5.1.47 | 553220.3.957_5.peg | -
SHSL2: O-succinylhomoserine lyase (H2S), irreversible | Hydrogen sulfide + O-Succinyl-L-homoserine -> proton + L-homocysteine + Succinate | cytosol | 4.2.99.9 | g.2260.peg.2702 | -
CYSTS: Cystathionine Beta-Synthase | L-homocysteine + L-serine -> L-cystathionine + Water | cytosol | 4.2.1.22 | 553220.3.957_5.peg | -
CYSTGL: Cystathionine G-Lyase | L-cystathionine + Water -> 2-Oxobutanoate + L-cysteine + Ammonium | cytosol | 4.4.1.1 | g.2260.peg.976 | -
MTHPTGHM: 5 methyltetrahydropteroyltriglutamate homocysteine S methyltransferase | 5 Methyltetrahydropteroyltri L glutamate + L-homocysteine -> L-methionine + Tetrahydropteroyltri L glutamate | cytosol | 2.1.1.14 | 553220.3.1277_18.peg | -
METAT: Methionine Adenosyltransferase | ATP + Water + L-methionine -> S-Adenosyl-L-methionine + hydrogenphosphate + Diphosphate | cytosol | 2.5.1.6 | g.2260.peg.238 | -
METSOXR1r: L-methionine-S-oxide reductase, reversible | L-Methionine Sulfoxide + Reduced thioredoxin <-> Water + L-methionine + Oxidized thioredoxin | cytosol | 1.8.4.13, 1.8.4.14 | g.2260.peg.1792 | -
MCPST: 3-Mercaptopyruvate Sulfurtransferase | hydrogen cyanide + 3-mercaptopyruvate -> proton + Pyruvate + thiocyanate | cytosol | 2.8.1.2 | g.2260.peg.617 | -
RHCCE: S-ribosylhomocysteine cleavage enzyme | S-Ribosyl-L-homocysteine -> 4,5-dihydroxy-2,3-pentanedione + L-homocysteine | cytosol | 4.4.1.21 | g.2260.peg.374 or g.2260.peg.2294 | -
SERATi: Serine acetyltransferase (EC 2.3.1.30) | Acetyl-CoA + L-serine -> O-Acetyl-L-serine + Coenzyme A | cytosol | 2.3.1.30 | 553220.3.779_1.peg | -

Genes: g.2260.peg.560, 553220.3.959.peg, 553220.3.peg.959, g.2260.peg.976, 553220.3.957_5.peg, 553220.3.peg.957, 553220.3.2047.peg, g.2260.peg.617, g.2260.peg.238, g.2260.peg.1792, 553220.3.1277_18.peg, g.2260.peg.374, g.2260.peg.2294, 553220.3.779_1.peg, g.2260.peg.2702